A KEGG organism pathway
Organism: Methanolobus mangrovi (Prokaryotes > Archaea > Methanobacteriota > Methanolobus)
The steps and any description are KEGG's general ones. This genome's genes are matched to them by orthology.

Reactions:
  L-Selenocysteine => L-Alanine + Hydrogen selenide. L-Selenocysteine + Reduced acceptor <=> Hydrogen selenide + L-Alanine + Acceptor (R03599, EC 4.4.1.16). Catalysed by cysteine desulfurase / selenocysteine lyase: RE476_06840, RE476_12185.
  Selenate => Adenylyl selenate. ATP + Selenate <=> Diphosphate + Adenylyl selenate (R04929, EC 2.7.7.4). Catalysed by sulfate adenylyltransferase subunit 1: cysN (RE476_01510); sulfate adenylyltransferase subunit 2: cysD (RE476_01505).
  Selenohomocysteine => L-Selenomethionine. Selenohomocysteine + 5-Methyltetrahydropteroyltri-L-glutamate <=> L-Selenomethionine + Tetrahydropteroyltri-L-glutamate (R09365, EC 2.1.1.14). Catalysed by 5-methyltetrahydropteroyltriglutamate--homocysteine methyltransferase: RE476_10315.
  L-Selenomethionine => Selenomethionyl-tRNA(Met). ATP + L-Selenomethionine + tRNA(Met) <=> AMP + Diphosphate + Selenomethionyl-tRNA(Met) (R04773, EC 6.1.1.10). Catalysed by methionyl-tRNA synthetase: metG (RE476_09645).
  Selenite => Hydrogen selenide. Hydrogen selenide + 3 NADP+ + 3 H2O <=> Selenite + 3 NADPH + 5 H+ (R03596, EC 1.8.1.9). Catalysed by thioredoxin reductase (NADPH): trxB (RE476_05940).
  Methylselenic acid => Methaneselenol. 2 NADPH + 2 H+ + Methylselenic acid <=> 2 NADP+ + 2 H2O + Methaneselenol (R09372, EC 1.8.1.9). Catalysed by thioredoxin reductase (NADPH): trxB.

Name of this pathway: Selenocompound metabolism - Methanolobus mangrovi
KEGG pathway mmav00450
Class: Metabolism > Metabolism of other amino acids
